Organism: Monoraphidium neglectum. Proteins placed by automatic annotation (unreviewed entries).

Sub-pathway: L-valine from pyruvate
Step 1 of 4: acetolactate synthase (EC 2.2.1.6). Genes: MNEG_13384 (A0A0D2LSE4)
  2 pyruvate + H(+) = (2S)-2-acetolactate + CO2 [RHEA:25249]

Not placed at a step:
Other members. Genes: MNEG_12905 (A0A0D2J584), MNEG_9870 (A0A0D2MUK3)

Pathway: L-valine biosynthesis (amino-acid biosynthesis) in Monoraphidium neglectum.
